(R)-pantothenate biosynthesis in Allochromatium humboldtianum

Class: Cofactor biosynthesis. Proteins placed by automatic annotation (unreviewed entries).

Sub-pathway: (R)-pantoate from 3-methyl-2-oxobutanoate
Step 1 of 2: 3-methyl-2-oxobutanoate hydroxymethyltransferase (EC 2.1.2.11). Genes: panB (HW932_09940, A0A850RJ29)
  (6R)-5,10-methylene-5,6,7,8-tetrahydrofolate + 3-methyl-2-oxobutanoate + H2O = 2-dehydropantoate + (6S)-5,6,7,8-tetrahydrofolate [RHEA:11824]
Step 2 of 2: 2-dehydropantoate 2-reductase (EC 1.1.1.169). Genes: HW932_10250 (A0A850RKY6)
  (R)-pantoate + NADP(+) = 2-dehydropantoate + NADPH + H(+) [RHEA:16233]

Sub-pathway: beta-alanine from L-aspartate
Step 1 of 1: aspartate 1-decarboxylase (EC 4.1.1.11). Genes: panD (HW932_16210, A0A850R7Y8)
  L-aspartate + H(+) = beta-alanine + CO2 [RHEA:19497]

Sub-pathway: (R)-pantothenate from (R)-pantoate and beta-alanine
Step 1 of 1: pantoate--beta-alanine ligase (AMP-forming) (EC 6.3.2.1). Genes: panC (HW932_09945, A0A850REF2)
  (R)-pantoate + beta-alanine + ATP = (R)-pantothenate + AMP + diphosphate + H(+) [RHEA:10912]
